Lipoic acid metabolism - Staphylococcus shinii
KEGG pathway spsd00785
Organism: Staphylococcus shinii (Prokaryotes > Bacteria > Bacilli > Staphylococcus)
Derived from the reference map by orthology, which does not show that the pathway is active here.
Only part of this genome's gene assignments is listed here.
Class: Metabolism > Metabolism of cofactors and vitamins

## Pyruvate oxidation, pyruvate => acetyl-CoA (module M00307, complete in this genome)
1) Pyruvate + Thiamin diphosphate => 2-(alpha-Hydroxyethyl)thiamine diphosphate. Pyruvate + Thiamin diphosphate <=> 2-(alpha-Hydroxyethyl)thiamine diphosphate + CO2 (R00014, EC 1.2.4.1). Catalysed by pyruvate dehydrogenase E1 component subunit alpha: pdhA (JMB28_09215); pyruvate dehydrogenase E1 component subunit beta: JMB28_09210.
2) 2-(alpha-Hydroxyethyl)thiamine diphosphate + Enzyme N6-(lipoyl)lysine <=> [Dihydrolipoyllysine-residue acetyltransferase] S-acetyldihydrolipoyllysine + Thiamin diphosphate (R03270, EC 1.2.4.1). Catalysed by pyruvate dehydrogenase E1 component subunit alpha: pdhA; pyruvate dehydrogenase E1 component subunit beta: JMB28_09210.
3) [Dihydrolipoyllysine-residue acetyltransferase] S-acetyldihydrolipoyllysine => Acetyl-CoA + Enzyme N6-(dihydrolipoyl)lysine. Acetyl-CoA + Enzyme N6-(dihydrolipoyl)lysine <=> CoA + [Dihydrolipoyllysine-residue acetyltransferase] S-acetyldihydrolipoyllysine (R02569, EC 2.3.1.12). Catalysed by pyruvate dehydrogenase E2 component (dihydrolipoyllysine-residue acetyltransferase): JMB28_09205.
- Alternative to steps 1-3: Pyruvate => Acetyl-CoA. Pyruvate + CoA + NAD+ <=> Acetyl-CoA + CO2 + NADH + H+ (R00209, EC 1.2.1.104). Catalysed by pyruvate dehydrogenase E1 component subunit alpha: pdhA; pyruvate dehydrogenase E1 component subunit beta: JMB28_09210; dihydrolipoyl dehydrogenase: lpdA (JMB28_07100), lpdA (JMB28_09200); pyruvate dehydrogenase E2 component (dihydrolipoyllysine-residue acetyltransferase): JMB28_09205.
4) Enzyme N6-(dihydrolipoyl)lysine <=> Enzyme N6-(lipoyl)lysine. Enzyme N6-(dihydrolipoyl)lysine + NAD+ <=> Enzyme N6-(lipoyl)lysine + NADH + H+ (R07618, EC 1.8.1.4). Catalysed by dihydrolipoyl dehydrogenase: lpdA.

## Glycine cleavage system (module M00621, complete in this genome)
1) Glycine + Lipoylprotein <=> [Protein]-S8-aminomethyldihydrolipoyllysine + CO2 (R03425, EC 1.4.4.2). Catalysed by glycine cleavage system P protein (glycine dehydrogenase) subunit 1: gcvPA (JMB28_07005); glycine cleavage system P protein (glycine dehydrogenase) subunit 2: gcvPB (JMB28_07010).
2) [Protein]-S8-aminomethyldihydrolipoyllysine + Tetrahydrofolate <=> Dihydrolipoylprotein + 5,10-Methylenetetrahydrofolate + Ammonia (R04125, EC 2.1.2.10). Catalysed by glycine cleavage system T protein (aminomethyltransferase): gcvT (JMB28_07000).
3) Dihydrolipoylprotein <=> Lipoylprotein. Dihydrolipoylprotein + NAD+ <=> Lipoylprotein + NADH + H+ (R03815, EC 1.8.1.4). Catalysed by dihydrolipoyl dehydrogenase: lpdA.
4) From the substrate of step 2: Glycine + Tetrahydrofolate => Ammonia + 5,10-Methylenetetrahydrofolate. Glycine + Tetrahydrofolate + NAD+ <=> 5,10-Methylenetetrahydrofolate + Ammonia + CO2 + NADH + H+ (R01221, EC 1.4.1.27). Catalysed by glycine cleavage system P protein (glycine dehydrogenase) subunit 1: gcvPA; glycine cleavage system P protein (glycine dehydrogenase) subunit 2: gcvPB; dihydrolipoyl dehydrogenase: lpdA; glycine cleavage system T protein (aminomethyltransferase): gcvT; glycine cleavage system H protein: gcvH (JMB28_10195).

## Lipoic acid biosynthesis, animals and bacteria, octanoyl-ACP => dihydrolipoyl-H => dihydrolipoyl-E2 (module M00883, complete in this genome)
1) Octanoyl-[acp] => [Glycine cleavage system H]-N6-octanoyl-L-lysine. Octanoyl-[acp] + Glycine cleavage system H <=> [Glycine cleavage system H]-N6-octanoyl-L-lysine + Acyl-carrier protein (R12428, EC 2.3.1.181). Catalysed by lipoyl(octanoyl) transferase: JMB28_07020.
2) [Glycine cleavage system H]-N6-octanoyl-L-lysine => Dihydrolipoylprotein. [Glycine cleavage system H]-N6-octanoyl-L-lysine + [Fe-S] cluster scaffold protein carrying a [4Fe-4S]2+ cluster + 2 S-Adenosyl-L-methionine + 2 Reduced [2Fe-2S] ferredoxin + 8 H+ <=> Dihydrolipoylprotein + [Fe-S] cluster scaffold protein + 2 Hydrogen sulfide + 4 Fe2+ + 2 L-Methionine + 2 5'-Deoxyadenosine + 2 Oxidized [2Fe-2S] ferredoxin (R12424, EC 2.8.1.8). Catalysed by lipoyl synthase: lipA (JMB28_10025).
3) Dihydrolipoylprotein => Enzyme N6-(dihydrolipoyl)lysine. Dihydrolipoylprotein + Lipoyl-carrier protein E2 <=> Glycine cleavage system H + Enzyme N6-(dihydrolipoyl)lysine (R12432, EC 2.3.1.204). Catalysed by lipoyl-[GcvH]:protein N-lipoyltransferase: JMB28_11460.

## Further reactions
- [Lipoyl-carrier protein E2]-N6-octanoyl-L-lysine => Enzyme N6-(dihydrolipoyl)lysine. [Lipoyl-carrier protein E2]-N6-octanoyl-L-lysine + [Fe-S] cluster scaffold protein carrying a [4Fe-4S]2+ cluster + 2 S-Adenosyl-L-methionine + 2 Reduced [2Fe-2S] ferredoxin + 8 H+ <=> Enzyme N6-(dihydrolipoyl)lysine + [Fe-S] cluster scaffold protein + 2 Hydrogen sulfide + 4 Fe2+ + 2 L-Methionine + 2 5'-Deoxyadenosine + 2 Oxidized [2Fe-2S] ferredoxin (R12423, EC 2.8.1.8). Catalysed by lipoyl synthase: lipA.
- Links Enzyme N6-(dihydrolipoyl)lysine + 2-Methylpropanoyl-CoA and [Dihydrolipoyllysine-residue (2-methylpropanoyl)transferase] S-(2-methylpropanoyl)dihydrolipoyllysine. 2-Methylpropanoyl-CoA + Enzyme N6-(dihydrolipoyl)lysine <=> CoA + [Dihydrolipoyllysine-residue (2-methylpropanoyl)transferase] S-(2-methylpropanoyl)dihydrolipoyllysine (R02662, EC 2.3.1.168). Catalysed by 2-oxoisovalerate dehydrogenase E2 component (dihydrolipoyl transacylase): JMB28_07115.
- Links Enzyme N6-(dihydrolipoyl)lysine + (S)-2-Methylbutanoyl-CoA and [Dihydrolipoyllysine-residue (2-methylpropanoyl)transferase] S-(2-methylbutanoyl)dihydrolipoyllysine. (S)-2-Methylbutanoyl-CoA + Enzyme N6-(dihydrolipoyl)lysine <=> CoA + [Dihydrolipoyllysine-residue (2-methylpropanoyl)transferase] S-(2-methylbutanoyl)dihydrolipoyllysine (R03174, EC 2.3.1.168). Catalysed by 2-oxoisovalerate dehydrogenase E2 component (dihydrolipoyl transacylase): JMB28_07115.
- Links Enzyme N6-(dihydrolipoyl)lysine + 3-Methylbutanoyl-CoA and [Dihydrolipoyllysine-residue (2-methylpropanoyl)transferase] S-(3-methylbutanoyl)dihydrolipoyllysine. 3-Methylbutanoyl-CoA + Enzyme N6-(dihydrolipoyl)lysine <=> CoA + [Dihydrolipoyllysine-residue (2-methylpropanoyl)transferase] S-(3-methylbutanoyl)dihydrolipoyllysine (R04097, EC 2.3.1.168). Catalysed by 2-oxoisovalerate dehydrogenase E2 component (dihydrolipoyl transacylase): JMB28_07115.
- 2-Oxoglutarate + Thiamin diphosphate => 3-Carboxy-1-hydroxypropyl-ThPP. 2-Oxoglutarate + Thiamin diphosphate <=> 3-Carboxy-1-hydroxypropyl-ThPP + CO2 (R00621, EC 1.2.4.2). Catalysed by 2-oxoglutarate dehydrogenase E1 component: JMB28_07545.
- 3-Carboxy-1-hydroxypropyl-ThPP + Enzyme N6-(lipoyl)lysine <=> [Dihydrolipoyllysine-residue succinyltransferase] S-succinyldihydrolipoyllysine + Thiamin diphosphate (R03316, EC 1.2.4.2). Catalysed by 2-oxoglutarate dehydrogenase E1 component: JMB28_07545.
- Links Thiamin diphosphate + 3-Methyl-2-oxobutanoic acid and 2-Methyl-1-hydroxypropyl-ThPP. 3-Methyl-2-oxobutanoic acid + Thiamin diphosphate <=> 2-Methyl-1-hydroxypropyl-ThPP + CO2 (R07599, EC 1.2.4.4). Catalysed by 2-oxoisovalerate dehydrogenase E1 component subunit alpha: JMB28_07105; 2-oxoisovalerate dehydrogenase E1 component subunit beta: JMB28_07110.
- Links 2-Methyl-1-hydroxypropyl-ThPP + Enzyme N6-(lipoyl)lysine and Thiamin diphosphate + [Dihydrolipoyllysine-residue (2-methylpropanoyl)transferase] S-(2-methylpropanoyl)dihydrolipoyllysine. 2-Methyl-1-hydroxypropyl-ThPP + Enzyme N6-(lipoyl)lysine <=> [Dihydrolipoyllysine-residue (2-methylpropanoyl)transferase] S-(2-methylpropanoyl)dihydrolipoyllysine + Thiamin diphosphate (R07600, EC 1.2.4.4). Catalysed by 2-oxoisovalerate dehydrogenase E1 component subunit alpha: JMB28_07105; 2-oxoisovalerate dehydrogenase E1 component subunit beta: JMB28_07110.
- Links Thiamin diphosphate + 4-Methyl-2-oxopentanoate and 3-Methyl-1-hydroxybutyl-ThPP. 4-Methyl-2-oxopentanoate + Thiamin diphosphate <=> 3-Methyl-1-hydroxybutyl-ThPP + CO2 (R07601, EC 1.2.4.4). Catalysed by 2-oxoisovalerate dehydrogenase E1 component subunit alpha: JMB28_07105; 2-oxoisovalerate dehydrogenase E1 component subunit beta: JMB28_07110.
- Links 3-Methyl-1-hydroxybutyl-ThPP + Enzyme N6-(lipoyl)lysine and Thiamin diphosphate + [Dihydrolipoyllysine-residue (2-methylpropanoyl)transferase] S-(3-methylbutanoyl)dihydrolipoyllysine. 3-Methyl-1-hydroxybutyl-ThPP + Enzyme N6-(lipoyl)lysine <=> [Dihydrolipoyllysine-residue (2-methylpropanoyl)transferase] S-(3-methylbutanoyl)dihydrolipoyllysine + Thiamin diphosphate (R07602, EC 1.2.4.4). Catalysed by 2-oxoisovalerate dehydrogenase E1 component subunit alpha: JMB28_07105; 2-oxoisovalerate dehydrogenase E1 component subunit beta: JMB28_07110.
- Links Thiamin diphosphate + (S)-3-Methyl-2-oxopentanoic acid and 2-Methyl-1-hydroxybutyl-ThPP. (S)-3-Methyl-2-oxopentanoic acid + Thiamin diphosphate <=> 2-Methyl-1-hydroxybutyl-ThPP + CO2 (R07603, EC 1.2.4.4). Catalysed by 2-oxoisovalerate dehydrogenase E1 component subunit alpha: JMB28_07105; 2-oxoisovalerate dehydrogenase E1 component subunit beta: JMB28_07110.
- Links 2-Methyl-1-hydroxybutyl-ThPP + Enzyme N6-(lipoyl)lysine and Thiamin diphosphate + [Dihydrolipoyllysine-residue (2-methylpropanoyl)transferase] S-(2-methylbutanoyl)dihydrolipoyllysine. 2-Methyl-1-hydroxybutyl-ThPP + Enzyme N6-(lipoyl)lysine <=> [Dihydrolipoyllysine-residue (2-methylpropanoyl)transferase] S-(2-methylbutanoyl)dihydrolipoyllysine + Thiamin diphosphate (R07604, EC 1.2.4.4). Catalysed by 2-oxoisovalerate dehydrogenase E1 component subunit alpha: JMB28_07105; 2-oxoisovalerate dehydrogenase E1 component subunit beta: JMB28_07110.
- [Dihydrolipoyllysine-residue succinyltransferase] S-glutaryldihydrolipoyllysine => Enzyme N6-(dihydrolipoyl)lysine + Glutaryl-CoA. Glutaryl-CoA + Enzyme N6-(dihydrolipoyl)lysine <=> CoA + [Dihydrolipoyllysine-residue succinyltransferase] S-glutaryldihydrolipoyllysine (R02571, EC 2.3.1.61). Catalysed by 2-oxoglutarate dehydrogenase E2 component (dihydrolipoamide succinyltransferase): sucB (JMB28_07550).
- [Dihydrolipoyllysine-residue succinyltransferase] S-succinyldihydrolipoyllysine => Succinyl-CoA + Enzyme N6-(dihydrolipoyl)lysine. Succinyl-CoA + Enzyme N6-(dihydrolipoyl)lysine <=> CoA + [Dihydrolipoyllysine-residue succinyltransferase] S-succinyldihydrolipoyllysine (R02570, EC 2.3.1.61). Catalysed by 2-oxoglutarate dehydrogenase E2 component (dihydrolipoamide succinyltransferase): sucB.
- (R)-Lipoate => Lipoyl-AMP. ATP + (R)-Lipoate <=> Diphosphate + Lipoyl-AMP (R07770, EC 6.3.1.20). Catalysed by lipoate---protein ligase: JMB28_01515, JMB28_09520.
- Octanoic acid => [Lipoyl-carrier protein E2]-N6-octanoyl-L-lysine. ATP + Octanoic acid + Lipoyl-carrier protein E2 <=> [Lipoyl-carrier protein E2]-N6-octanoyl-L-lysine + AMP + Diphosphate (R12429, EC 6.3.1.20). Catalysed by lipoate---protein ligase: JMB28_01515, JMB28_09520.
- (R)-Lipoate => Lipoylprotein. ATP + (R)-Lipoate + Glycine cleavage system H <=> Lipoylprotein + AMP + Diphosphate (R12433, EC 6.3.1.20). Catalysed by lipoate---protein ligase: JMB28_01515, JMB28_09520.
- Dihydrolipoate => Dihydrolipoyl-AMP. ATP + Dihydrolipoate <=> Dihydrolipoyl-AMP + Diphosphate (R12434). Catalysed by lipoate---protein ligase: JMB28_01515, JMB28_09520.
- (R)-Lipoate => Enzyme N6-(lipoyl)lysine. ATP + (R)-Lipoate + Lipoyl-carrier protein E2 <=> Enzyme N6-(lipoyl)lysine + AMP + Diphosphate (R12449, EC 6.3.1.20). Catalysed by lipoate---protein ligase: JMB28_01515, JMB28_09520.

## Modules complete in this genome
- Glycine cleavage system (M00621)
- Pyruvate oxidation, pyruvate => acetyl-CoA (M00307)
- Lipoic acid biosynthesis, animals and bacteria, octanoyl-ACP => dihydrolipoyl-H => dihydrolipoyl-E2 (M00883)
